# Carbohydrate metabolism > fermentation > acetic acid biosynthesis

Organism: Zostera marina
Source: MapMan bin assignment (PLAZA 5.0)

Carbohydrate metabolism > fermentation > acetic acid biosynthesis > pyruvate decarboxylase (PDC) (2):
- Zosma02g21700
- Zosma02g21710

Carbohydrate metabolism > fermentation > acetic acid biosynthesis > alcohol dehydrogenase (ADH) (1):
Zosma03g36670

Carbohydrate metabolism > fermentation > acetic acid biosynthesis > aldehyde dehydrogenase (ALDH2B) (1):
- Zosma03g04330

Identifier: 3.11.1
Parent bin: Carbohydrate metabolism > fermentation
Child terms with annotated genes: Carbohydrate metabolism > fermentation > acetic acid biosynthesis > pyruvate decarboxylase (PDC) (2); Carbohydrate metabolism > fermentation > acetic acid biosynthesis > alcohol dehydrogenase (ADH) (1); Carbohydrate metabolism > fermentation > acetic acid biosynthesis > aldehyde dehydrogenase (ALDH2B) (1)
